Inorganic Ion Transport and Metabolism in Cohaesibacter marisflavi CGMCC 1 9157
Subsystem of EMBL GEMs Cohaesibacter marisflavi CGMCC 1 9157, a genome-scale metabolic model of Cohaesibacter marisflavi CGMCC 1 9157. It holds 35 reactions and 43 genes.
The model file names no subsystems; reactions are grouped by the subsystem or pathway that their identifiers have in BiGG, VMH, KEGG or MetaCyc, so a group may be only a fragment of its pathway.

- Arsenate + 2 Reduced glutathione => Arsenite + Oxidized glutathione + H2O in the cytosol. Arsenate reductase (EC 1.20.4.1), encoded by WP_090070041.1.
- Calcium [cytosol] + Sodium [periplasm] <=> Sodium [cytosol] + Calcium [periplasm]. Calcium / sodium antiporter (1:1), encoded by WP_090073050.1.
- H+ [cytosol] + 2 Chloride [periplasm] => 2 Chloride [cytosol] + H+ [periplasm]. Chloride transport out via proton antiport (2:1) (periplasm), encoded by WP_090074243.1 or WP_090074245.1.
- 4 Cu+ + 4 H+ + O2 => 4 Cu2+ + 2 H2O in the periplasm. Cuprous Oxidase (Cu+1) (EC 1.16.3), encoded by WP_090074853.1.
- ATP [cytosol] + Cu2+ [cytosol] + H2O [cytosol] => ADP [cytosol] + H+ [cytosol] + Phosphate [cytosol] + Cu2+ [periplasm]. Copper (Cu+2) ABC transporter (periplasm) (EC 3.6.3.4), encoded by WP_090074168.1.
- Reduced FMN + Methanesulfonate + O2 => Formaldehyde + FMN + H+ + H2O + Sulfite in the cytosol. FMNH2-dependent monooxygenase (methanesulfonate) (EC 1.14.14.5), no gene assigned.
- ATP [cytosol] + H2O [cytosol] + Fe-enterobactin [periplasm] => ADP [cytosol] + Fe-enterobactin [cytosol] + H+ [cytosol] + Phosphate [cytosol]. Fe-enterobactin transport via ABC system (periplasm) (EC 3.6.3.34), no gene assigned.
- Flavin adenine dinucleotide reduced + 2 Fe-enterobactin => 2 Enterochelin + Flavin adenine dinucleotide oxidized + 2 Fe2+ + 2 H+ in the cytosol. Fe-enterobactin reduction (Fe(III)-unloading), no gene assigned.
- Fe2+ [cytosol] + H+ [periplasm] => H+ [cytosol] + Fe2+ [periplasm]. Iron (Fe+2) transport out via proton antiport (periplasm), encoded by WP_090068062.1.
- ATP [cytosol] + H2O [cytosol] + Fe2+ [periplasm] => ADP [cytosol] + Fe2+ [cytosol] + H+ [cytosol] + Phosphate [cytosol]. Iron (II) transport via ABC system (periplasm), encoded by WP_090068857.1 or WP_090072603.1.
- Fe2+ [periplasm] + H+ [periplasm] => Fe2+ [cytosol] + H+ [cytosol]. Iron (II) transport in via proton symport (periplasm), encoded by WP_090069278.1.
- 4 Fe2+ + 4 H+ + O2 => 4 Fe3+ + 2 H2O in the periplasm. Ferroxidase (EC 1.16.3.1), encoded by WP_090074853.1.
- ATP [cytosol] + H2O [cytosol] + Fe3+ [periplasm] => ADP [cytosol] + Fe3+ [cytosol] + H+ [cytosol] + Phosphate [cytosol]. Iron (III) transport via ABC system (periplasm to cytoplasm) (EC 3.6.3.30), encoded by WP_090069980.1 and WP_090070652.1 and WP_090071268.1.
- Enterochelin [periplasm] + H+ [periplasm] => H+ [cytosol] + Enterochelin [extracellular space]. Enterochelin transport (secretion periplasm), encoded by WP_090073725.1.
- ATP [cytosol] + H2O [cytosol] + Magnesium [periplasm] => ADP [cytosol] + H+ [cytosol] + Magnesium [cytosol] + Phosphate [cytosol]. Magnesium (Mg+2) ABC transporter (ubtake, periplasm) (EC 3.6.3.2), encoded by WP_090067695.1.
- ATP [cytosol] + H2O [cytosol] + Molybdate [periplasm] => ADP [cytosol] + H+ [cytosol] + Molybdate [cytosol] + Phosphate [cytosol]. Molybdate transport via ABC system (periplasm) (EC 3.6.3.29), encoded by (WP_090068863.1 and WP_090074981.1 and WP_090074982.1) or (WP_090067613.1 and WP_090067615.1 and WP_090067617.1 and WP_090068863.1) or (WP_090067613.1 and WP_090068863.1 and WP_090074981.1 and WP_090074982.1) or (WP_090068863.1 and WP_090074981.1 and WP_090074982.1 and WP_090074983.1).
- Sodium [cytosol] + H+ [periplasm] => H+ [cytosol] + Sodium [periplasm]. Sodium transport out via proton antiport (cytoplasm to periplasm), encoded by WP_090071016.1 or WP_090071110.1 or WP_090075728.1.
- Ammonium [periplasm] <=> Ammonium [cytosol]. Ammonia reversible transport (periplasm), spontaneous (no gene).
- O2 [periplasm] <=> O2 [cytosol]. O2 transport via diffusion (periplasm), spontaneous (no gene).
- ATP [cytosol] + H2O [cytosol] + Sulfate [periplasm] => ADP [cytosol] + H+ [cytosol] + Phosphate [cytosol] + Sulfate [cytosol]. Sulfate transport via ABC system (periplasm) (EC 3.6.3.25), encoded by (WP_090068863.1 and WP_090074981.1 and WP_090074982.1) or (WP_090067613.1 and WP_090067615.1 and WP_090067617.1 and WP_090068863.1) or (WP_090067613.1 and WP_090068863.1 and WP_090074981.1 and WP_090074982.1) or (WP_090068863.1 and WP_090074981.1 and WP_090074982.1 and WP_090074983.1).
- ATP [cytosol] + H2O [cytosol] + Thiosulfate [periplasm] => ADP [cytosol] + H+ [cytosol] + Phosphate [cytosol] + Thiosulfate [cytosol]. Thiosulfate transport via ABC system (periplasm) (EC 3.6.3.25), encoded by (WP_090068863.1 and WP_090074981.1 and WP_090074982.1) or (WP_090067613.1 and WP_090067615.1 and WP_090067617.1 and WP_090068863.1) or (WP_090067613.1 and WP_090068863.1 and WP_090074981.1 and WP_090074982.1) or (WP_090068863.1 and WP_090074981.1 and WP_090074982.1 and WP_090074983.1).
- Cadmium [cytosol] + H+ [periplasm] => H+ [cytosol] + Cadmium [periplasm]. Cadmium (Cd+2) transport out via proton antiport (periplasm), encoded by WP_090068062.1 or WP_090068990.1 or WP_090073208.1 or WP_090073710.1.
- Cadmium [periplasm] => Cadmium [cytosol]. Cadmium (+2) transport in via permease (no H+), no gene assigned.
- ATP [cytosol] + H2O [cytosol] + Co2+ [periplasm] => ADP [cytosol] + Co2+ [cytosol] + H+ [cytosol] + Phosphate [cytosol]. Cobalt II transport via ABC system periplasm I, encoded by WP_090068635.1 and WP_090075050.1 and WP_090075102.1.
- Co2+ [cytosol] + H+ [periplasm] => H+ [cytosol] + Co2+ [periplasm]. Cobalt (Co+2) transport out via proton antiport (periplasm), encoded by WP_090068062.1 or WP_090068990.1 or WP_090073208.1 or WP_090073710.1.
- H+ [periplasm] + Potassium [periplasm] => H+ [cytosol] + Potassium [cytosol]. Potassium transport in via proton symport (periplasm), encoded by WP_090071369.1 or (WP_090071369.1 and WP_090071917.1).
- Potassium [cytosol] + H+ [periplasm] => H+ [cytosol] + Potassium [periplasm]. Potassium transport out via proton antiport (periplasm), encoded by WP_090071016.1 or WP_090071110.1 or WP_090074811.1.
- Mn2+ [cytosol] + H+ [periplasm] => H+ [cytosol] + Mn2+ [periplasm]. Manganese (Mn+2) transport out via proton antiport (periplasm), encoded by WP_090068062.1 or WP_090068990.1 or WP_090073208.1 or WP_090073710.1.
- ATP [cytosol] + H2O [cytosol] + Mn2+ [periplasm] => ADP [cytosol] + H+ [cytosol] + Mn2+ [cytosol] + Phosphate [cytosol]. Manganese Mn2 transport via ABC system periplasm (EC 3.6.3.35), encoded by WP_090075292.1 and WP_090075293.1 and WP_090075294.1 and WP_090075295.1.
- Nickel [cytosol] + H+ [periplasm] => H+ [cytosol] + Nickel [periplasm]. Nickle (Ni+2) transport out via proton antiport (periplasm), encoded by WP_090068062.1 or WP_090068990.1 or WP_090073208.1 or WP_090073710.1.
- ATP [cytosol] + H2O [cytosol] + Nickel [periplasm] => ADP [cytosol] + H+ [cytosol] + Nickel [cytosol] + Phosphate [cytosol]. Nickel transport via ABC system (uptake, periplasm) (EC 3.6.3.24), encoded by WP_090068635.1 and WP_090075050.1 and WP_090075102.1.
- H+ [periplasm] + Nitrite [periplasm] <=> H+ [cytosol] + Nitrite [cytosol]. Nitrite transport in via proton symport, reversible (periplasm), encoded by WP_090074935.1.
- Nitrite [cytosol] + Nitrate [periplasm] => Nitrate [cytosol] + Nitrite [periplasm]. Nitrate transport in via nitrite antiport (periplasm), encoded by WP_090075508.1.
- Zinc [cytosol] + H+ [periplasm] => H+ [cytosol] + Zinc [periplasm]. Zinc (Zn+2) transport out via proton antiport (periplasm), encoded by WP_090068062.1 or WP_090068990.1 or WP_090073208.1 or WP_090073710.1.
- ATP [cytosol] + H2O [cytosol] + Zinc [periplasm] => ADP [cytosol] + H+ [cytosol] + Phosphate [cytosol] + Zinc [cytosol]. Zinc (Zn+2) transport via ABC system (periplasm) (EC 3.6.3.5), encoded by WP_090073879.1 and WP_090073986.1 and WP_090073987.1.

Genes: WP_090070041.1, WP_090073050.1, WP_090068062.1, WP_090068990.1, WP_090073208.1, WP_090073710.1, WP_090074243.1, WP_090074245.1, WP_090068635.1, WP_090075050.1, WP_090075102.1, WP_090074853.1, WP_090074168.1, WP_090068857.1, WP_090072603.1, WP_090069278.1, WP_090069980.1, WP_090070652.1, WP_090071268.1, WP_090073725.1, WP_090071369.1, WP_090071917.1, WP_090071016.1, WP_090071110.1, WP_090074811.1, WP_090067695.1, WP_090075292.1, WP_090075293.1, WP_090075294.1, WP_090075295.1, WP_090068863.1, WP_090074981.1, WP_090074982.1, WP_090067613.1, WP_090067615.1, WP_090067617.1, WP_090074983.1, WP_090075728.1, WP_090074935.1, WP_090075508.1, WP_090073879.1, WP_090073986.1, WP_090073987.1